AMP biosynthesis via salvage pathway in Spiroplasma phoeniceum P40

Class: Purine metabolism. Proteins placed by automatic annotation (unreviewed entries).

Sub-pathway: AMP from ADP
Step 1 of 1: adenylate kinase (EC 2.7.4.3). Genes: adk (SDAV_00824, A0A345DNL9)
  AMP + ATP = 2 ADP [RHEA:12973]

Sub-pathway: AMP from adenine
Step 1 of 1: adenine phosphoribosyltransferase (EC 2.4.2.7). Genes: apt (SDAV_001513, A0A345DQI9)
  AMP + diphosphate = 5-phospho-alpha-D-ribose 1-diphosphate + adenine [RHEA:16609]
